Chlorocyclohexane and chlorobenzene degradation in Haliangium ochraceum (strain DSM 14365 / JCM 11303 / SMP-2)
Subsystem of Path2Models BMID000000140992, a genome-scale metabolic model of Haliangium ochraceum (strain DSM 14365 / JCM 11303 / SMP-2). It holds 8 reactions and 9 genes.
The model assigns no subsystems; reactions are grouped by the KEGG pathway of their KEGG reaction, so a group may be only a fragment of its pathway. Arrows are two-way because the pipeline did not curate directions.

- H2O + (3R,6R)-1,3,4,6-tetrachlorocyclohexa-1,4-diene <=> H(+) + 2,4,5-trichlorocyclohexa-2,5-dien-1-ol + Cl(-) in the intracellular. 1,3,4,6-tetrachloro-1,4-cyclohexadiene chlorohydrolase (EC 3.8.1.5), encoded by Hoch_6821. KEGG R05369.
- H2O + 2,4,5-trichlorocyclohexa-2,5-dien-1-ol <=> H(+) + Cl(-) + 2,5-dichloro-2,5-cyclohexadiene-1,4-diol in the intracellular. R05370 (EC 3.8.1.5), encoded by Hoch_6821. KEGG R05370.
- H2O + beta-hexachlorocyclohexane <=> H(+) + Cl(-) + beta-2,3,4,5,6-Pentachlorocyclohexanol in the intracellular. beta-hexachlorocyclohexane halidohydrolase (EC 3.8.1.5), encoded by Hoch_6821. KEGG R07669.
- H2O + beta-2,3,4,5,6-Pentachlorocyclohexanol <=> H(+) + Cl(-) + beta-2,3,5,6-Tetrachloro-1,4-cyclohexanediol in the intracellular. beta-2,3,4,5,6-Pentachlorocyclohexanol halidohydrolase (EC 3.8.1.5), encoded by Hoch_6821. KEGG R07670.
- H(+) + glycolate + Cl(-) <=> chloroacetate + H2O in the intracellular. Chloroacetic acid halidohydrolase (EC 3.8.1.10, 3.8.1.2, 3.8.1.3, 3.8.1.9), encoded by MetaCyc_GI43_1684_MONOMER or MetaCyc_GI43_2689_MONOMER or MetaCyc_GI43_5453_MONOMER. KEGG R05287.
- H(+) + NADH(2-) + benzene + dioxygen <=> cis-1,2-dihydrobenzene-1,2-diol + NAD(+) in the intracellular. benzene,NADH:oxygene 1,2-oxidoreductase (EC 1.14.12.3), encoded by Hoch_5508. KEGG R03543.
- H2O + trans-dienelactone <=> H(+) + maleylacetate in the intracellular. 4-carboxymethylenebut-2-en-4-olide lactonohydrolase (EC 3.1.1.45), encoded by MetaCyc_GI43_172_MONOMER or MetaCyc_GI43_1266_MONOMER or MetaCyc_GI43_2179_MONOMER or MetaCyc_GI43_4148_MONOMER. KEGG R06838.
- H2O + 4-carboxylatomethylenebut-2-en-4-olide <=> H(+) + maleylacetate in the intracellular. 4-Carboxymethylenebut-2-en-4-olide lactonohydrolase (EC 3.1.1.45), encoded by MetaCyc_GI43_172_MONOMER or MetaCyc_GI43_1266_MONOMER or MetaCyc_GI43_2179_MONOMER or MetaCyc_GI43_4148_MONOMER. KEGG R03893.

Genes: Hoch_6821, Hoch_5508, MetaCyc_GI43_172_MONOMER, MetaCyc_GI43_1266_MONOMER, MetaCyc_GI43_2179_MONOMER, MetaCyc_GI43_4148_MONOMER, MetaCyc_GI43_1684_MONOMER, MetaCyc_GI43_2689_MONOMER, MetaCyc_GI43_5453_MONOMER